Osmoregulated periplasmic glucan (OPG) biosynthesis in Rhodobacter xanthinilyticus

Class: Glycan metabolism. Proteins placed by automatic annotation (unreviewed entries).

Other members. Genes: LPB142_02595 (A0A1D9M949)
